Photosynthesis > calvin cycle > ribulose-1,5-bisphosphat carboxylase/oxygenase (RuBisCo) activity > RuBisCo regulation > rbcL-mRNA stability factor (MRL1)
Oryza sativa ssp. japonica, MapMan bin assignment (PLAZA 5.0)

Identifier: 1.2.1.3.5
Parent bin: Photosynthesis > calvin cycle > ribulose-1,5-bisphosphat carboxylase/oxygenase (RuBisCo) activity > RuBisCo regulation

Genes assigned to this bin (1):
- LOC4348208 (pentatricopeptide repeat-containing protein MRL1, chloroplastic)
